EMBL GEMs Nocardia jiangxiensis NBRC 101359: Transport, Inner Membrane
Organism: Nocardia jiangxiensis NBRC 101359
142 reactions and 94 genes.
The model file names no subsystems; reactions are grouped by the subsystem or pathway that their identifiers have in BiGG, VMH, KEGG or MetaCyc, so a group may be only a fragment of its pathway.

- 1,2-Diacyl-sn-glycerol (ditetradec-7-enoyl, n-C14:1) [periplasm] -> 1,2-Diacyl-sn-glycerol (ditetradec-7-enoyl, n-C14:1) [cytosol]. 1,2 diacylglycerol transport via flipping (periplasm to cytoplasm, n-C14:1), no gene assigned.
- 1,2-Diacyl-sn-glycerol (dihexadecanoyl, n-C16:0) [periplasm] -> 1,2-Diacyl-sn-glycerol (dihexadecanoyl, n-C16:0) [cytosol]. 1,2 diacylglycerol transport via flipping (periplasm to cytoplasm, n-C16:0), no gene assigned.
- 1,2-Diacyl-sn-glycerol (dihexadec-9-enoyl, n-C16:1) [periplasm] -> 1,2-Diacyl-sn-glycerol (dihexadec-9-enoyl, n-C16:1) [cytosol]. 1,2 diacylglycerol transport via flipping (periplasm to cytoplasm, n-C16:1), no gene assigned.
- 1,2-Diacyl-sn-glycerol (dioctadecanoyl, n-C18:0) [periplasm] -> 1,2-Diacyl-sn-glycerol (dioctadecanoyl, n-C18:0) [cytosol]. 1,2 diacylglycerol transport via flipping (periplasm to cytoplasm, n-C18:0), no gene assigned.
- 2-dodecanoyl-sn-glycerol 3-phosphate [periplasm] -> 2-dodecanoyl-sn-glycerol 3-phosphate [cytosol]. 2-Acyl-sn-glycero-3-phosphatidate (n-C12:0) transporter via facilitated diffusion (periplasm), no gene assigned.
- 2-tetradecanoyl-sn-glycerol 3-phosphate [periplasm] -> 2-tetradecanoyl-sn-glycerol 3-phosphate [cytosol]. 2-Acyl-sn-glycero-3-phosphatidate (n-C14:0) transporter via facilitated diffusion (periplasm), no gene assigned.
- 2-octadec-11-enoyl-sn-glycerol 3-phosphate [periplasm] -> 2-octadec-11-enoyl-sn-glycerol 3-phosphate [cytosol]. 2-Acyl-sn-glycero-3-phosphatidate (n-C18:1) transporter via facilitated diffusion (periplasm), no gene assigned.
- 2-Acyl-sn-glycero-3-phosphoethanolamine (n-C12:0) [periplasm] -> 2-Acyl-sn-glycero-3-phosphoethanolamine (n-C12:0) [cytosol]. 2-Acyl-sn-glycero-3-phosphoethanolamine (n-C12:0) transporter via facilitated diffusion (periplasm), no gene assigned.
- 2-Acyl-sn-glycero-3-phosphoethanolamine (n-C14:0) [periplasm] -> 2-Acyl-sn-glycero-3-phosphoethanolamine (n-C14:0) [cytosol]. 2-Acyl-sn-glycero-3-phosphoethanolamine (n-C14:0) transporter via facilitated diffusion (periplasm), no gene assigned.
- 2-Acyl-sn-glycero-3-phosphoethanolamine (n-C14:1) [periplasm] -> 2-Acyl-sn-glycero-3-phosphoethanolamine (n-C14:1) [cytosol]. 2-Acyl-sn-glycero-3-phosphoethanolamine (n-C14:1) transporter via facilitated diffusion (periplasm), no gene assigned.
- 2-Acyl-sn-glycero-3-phosphoethanolamine (n-C16:0) [periplasm] -> 2-Acyl-sn-glycero-3-phosphoethanolamine (n-C16:0) [cytosol]. 2-Acyl-sn-glycero-3-phosphoethanolamine (n-C16:0) transporter via facilitated diffusion (periplasm), no gene assigned.
- 2-Acyl-sn-glycero-3-phosphoethanolamine (n-C16:1) [periplasm] -> 2-Acyl-sn-glycero-3-phosphoethanolamine (n-C16:1) [cytosol]. 2-Acyl-sn-glycero-3-phosphoethanolamine (n-C16:1) transporter via facilitated diffusion (periplasm), no gene assigned.
- 2-Acyl-sn-glycero-3-phosphoethanolamine (n-C18:0) [periplasm] -> 2-Acyl-sn-glycero-3-phosphoethanolamine (n-C18:0) [cytosol]. 2-Acyl-sn-glycero-3-phosphoethanolamine (n-C18:0) transporter via facilitated diffusion (periplasm), no gene assigned.
- 2-Acyl-sn-glycero-3-phosphoethanolamine (n-C18:1) [periplasm] -> 2-Acyl-sn-glycero-3-phosphoethanolamine (n-C18:1) [cytosol]. 2-Acyl-sn-glycero-3-phosphoethanolamine (n-C18:1) transporter via facilitated diffusion (periplasm), no gene assigned.
- 2-Acyl-sn-glycero-3-phosphoglycerol (n-C12:0) [periplasm] -> 2-Acyl-sn-glycero-3-phosphoglycerol (n-C12:0) [cytosol]. 2-Acyl-sn-glycero-3-phosphoglycerol (n-C12:0) transporter via facilitated diffusion (periplasm), no gene assigned.
- 2-Acyl-sn-glycero-3-phosphoglycerol (n-C14:0) [periplasm] -> 2-Acyl-sn-glycero-3-phosphoglycerol (n-C14:0) [cytosol]. 2-Acyl-sn-glycero-3-phosphoglycerol (n-C14:0) transporter via facilitated diffusion (periplasm), no gene assigned.
- 2-Acyl-sn-glycero-3-phosphoglycerol (n-C14:1) [periplasm] -> 2-Acyl-sn-glycero-3-phosphoglycerol (n-C14:1) [cytosol]. 2-Acyl-sn-glycero-3-phosphoglycerol (n-C14:1) transporter via facilitated diffusion (periplasm), no gene assigned.
- 2-Acyl-sn-glycero-3-phosphoglycerol (n-C16:0) [periplasm] -> 2-Acyl-sn-glycero-3-phosphoglycerol (n-C16:0) [cytosol]. 2-Acyl-sn-glycero-3-phosphoglycerol (n-C16:0) transporter via facilitated diffusion (periplasm), no gene assigned.
- 2-Acyl-sn-glycero-3-phosphoglycerol (n-C16:1) [periplasm] -> 2-Acyl-sn-glycero-3-phosphoglycerol (n-C16:1) [cytosol]. 2-Acyl-sn-glycero-3-phosphoglycerol (n-C16:1) transporter via facilitated diffusion (periplasm), no gene assigned.
- 2-Acyl-sn-glycero-3-phosphoglycerol (n-C18:0) [periplasm] -> 2-Acyl-sn-glycero-3-phosphoglycerol (n-C18:0) [cytosol]. 2-Acyl-sn-glycero-3-phosphoglycerol (n-C18:0) transporter via facilitated diffusion (periplasm), no gene assigned.
- 2-Acyl-sn-glycero-3-phosphoglycerol (n-C18:1) [periplasm] -> 2-Acyl-sn-glycero-3-phosphoglycerol (n-C18:1) [cytosol]. 2-Acyl-sn-glycero-3-phosphoglycerol (n-C18:1) transporter via facilitated diffusion (periplasm), no gene assigned.
- H+ [periplasm] + 2-Dehydro-D-gluconate [periplasm] -> H+ [cytosol] + 2-Dehydro-D-gluconate [cytosol]. 2DHGLCNkt tpp, encoded by WP_083896146.1.
- 3,4-Dihydroxy-trans-cinnamate [periplasm] <-> 3,4-Dihydroxy-trans-cinnamate [cytosol]. DHCINM transport via diffusion   periplasm, no gene assigned.
- H+ [periplasm] + 3-Methylbutanoic acid [periplasm] -> H+ [cytosol] + 3-Methylbutanoic acid [cytosol]. H+/Isovalerate symport (periplasm), encoded by WP_085997639.1.
- Sodium [periplasm] + 3-Methylbutanoic acid [periplasm] -> Sodium [cytosol] + 3-Methylbutanoic acid [cytosol]. Na+/Isovalerate symport (periplasm), encoded by WP_085997639.1.
- H+ [periplasm] + 4-Hydroxyphenylacetate [periplasm] -> H+ [cytosol] + 4-Hydroxyphenylacetate [cytosol]. 4 hydroxyphenylacetate transport in via proton symport periplasm, encoded by WP_040828036.1 or WP_040829925.1 or WP_051194403.1 or WP_083895721.1.
- Acetate [periplasm] + H+ [periplasm] <-> Acetate [cytosol] + H+ [cytosol]. Acetate reversible transport via proton symport (periplasm), encoded by WP_051193481.1 or WP_085997639.1.
- Acetate [periplasm] + Sodium [periplasm] <-> Acetate [cytosol] + Sodium [cytosol]. Na+/Acetate symport (periplasm), encoded by WP_085997639.1.
- Adenosine [periplasm] + H+ [periplasm] <-> Adenosine [cytosol] + H+ [cytosol]. Adenosine transport in via proton symport (periplasm), no gene assigned.
- 2-Oxoglutarate [periplasm] + H+ [periplasm] <-> 2-Oxoglutarate [cytosol] + H+ [cytosol]. 2-oxoglutarate reversible transport via symport (periplasm), encoded by WP_040823342.1 or WP_051192857.1.
- ATP [cytosol] + H2O [cytosol] + D-Alanyl-D-alanine [periplasm] -> ADP [cytosol] + D-Alanyl-D-alanine [cytosol] + H+ [cytosol] + Phosphate [cytosol]. D-alanyl-D-alanine (DalaDala) transport via ABC system (periplasm), encoded by (WP_040818667.1 and WP_040832250.1 and WP_051192622.1 and WP_063713230.1 and WP_085997631.1) or (WP_040827945.1 and WP_040831874.1 and WP_083895394.1 and WP_083895923.1 and WP_083896415.1).
- Allantoin [periplasm] + H+ [periplasm] <-> Allantoin [cytosol] + H+ [cytosol]. Allantoin transport in via proton symport (periplasm), encoded by WP_040832631.1.
- L-Arabinose [cytosol] + H+ [periplasm] -> H+ [cytosol] + L-Arabinose [periplasm]. L-arabinose transport via proton antiport (periplasm), encoded by WP_040819567.1.
- L-Asparagine [periplasm] + H+ [periplasm] <-> L-Asparagine [cytosol] + H+ [cytosol]. L-asparagine reversible transport via proton symport (periplasm), encoded by WP_051193255.1.
- Arsenite [cytosol] + Sodium [periplasm] -> Sodium [cytosol] + Arsenite [periplasm]. Arsenite transporter via sodium antiport (periplasm), encoded by WP_040817942.1.
- Arsenite [cytosol] + ATP [cytosol] + H2O [cytosol] -> ADP [cytosol] + H+ [cytosol] + Phosphate [cytosol] + Arsenite [periplasm]. Arsenite efflux via ATP hydrolysis (periplasm) (EC 3.6.3.16), encoded by WP_085997757.1.
- L-Aspartate [periplasm] + 2 H+ [periplasm] -> L-Aspartate [cytosol] + 2 H+ [cytosol]. Aspartate transport via proton symport (2 H) (periplasm), encoded by WP_051193481.1.
- ATP [cytosol] + H2O [cytosol] + Butanesulfonate [periplasm] -> ADP [cytosol] + Butanesulfonate [cytosol] + H+ [cytosol] + Phosphate [cytosol]. Butanesulfonate transport via ABC system (periplasm), encoded by (WP_040817526.1 and WP_040831585.1 and WP_040831674.1) or (WP_040819848.1 and WP_040831585.1 and WP_040831674.1) or (WP_040831475.1 and WP_040831585.1 and WP_040831674.1) or (WP_040831585.1 and WP_040831674.1 and WP_051194562.1).
- Butyrate (n-C4:0) [periplasm] + H+ [periplasm] <-> Butyrate (n-C4:0) [cytosol] + H+ [cytosol]. Butyrate transport via proton symport, reversible (periplasm), encoded by WP_085997639.1.
- Butyrate (n-C4:0) [periplasm] + Sodium [periplasm] -> Butyrate (n-C4:0) [cytosol] + Sodium [cytosol]. Butyrate transport via sodium symport (periplasm), encoded by WP_085997639.1.
- H+ [periplasm] + Benzoate [periplasm] -> H+ [cytosol] + Benzoate [cytosol]. Benzoate transport in via proton symport (periplasm), encoded by WP_051192874.1 or WP_051193481.1.
- ATP [cytosol] + H2O [cytosol] + Calcium [periplasm] -> ADP [cytosol] + Calcium [cytosol] + H+ [cytosol] + Phosphate [cytosol]. Calcium transport via ABC system (periplasm) (EC 3.6.3.8), encoded by WP_051192956.1.
- ATP [cytosol] + H2O [cytosol] + Cys-Gly [periplasm] -> ADP [cytosol] + Cys-Gly [cytosol] + H+ [cytosol] + Phosphate [cytosol]. L-Cysteinylglycine (Cys-Gly) transport via ABC system (periplasm), encoded by WP_040818667.1 and WP_040832250.1 and WP_051192622.1 and WP_063713230.1 and WP_085997631.1.
- ATP [cytosol] + H2O [cytosol] + Choline [periplasm] -> ADP [cytosol] + Choline [cytosol] + H+ [cytosol] + Phosphate [cytosol]. Choline transport via ABC system (periplasm), encoded by WP_051193235.1 and WP_051193612.1 and WP_083895968.1.
- Coniferol [periplasm] <-> Coniferol [cytosol]. Conyferyl alcohol transport via diffusion   periplasm, no gene assigned.
- ATP [cytosol] + H2O [cytosol] + L-Carnitine [periplasm] -> ADP [cytosol] + L-Carnitine [cytosol] + H+ [cytosol] + Phosphate [cytosol]. L-carnitine transport via ABC system (periplasm), encoded by WP_051193235.1 and WP_051193612.1 and WP_083895968.1.
- L-Carnitine [periplasm] + H+ [periplasm] <-> L-Carnitine [cytosol] + H+ [cytosol]. L-carnitine outward transport (H+ antiport), encoded by WP_040831792.1.
- D-Carnitine [periplasm] + H+ [periplasm] <-> D-Carnitine [cytosol] + H+ [cytosol]. D-carnitine outward transport (H+ antiport), encoded by WP_040831792.1.
- ATP [cytosol] + H2O [cytosol] + Crotonobetaine [periplasm] -> ADP [cytosol] + Crotonobetaine [cytosol] + H+ [cytosol] + Phosphate [cytosol]. Crotonobetaine transport via ABC system (periplasm), no gene assigned.
- Crotonobetaine [periplasm] + H+ [periplasm] <-> Crotonobetaine [cytosol] + H+ [cytosol]. Cronobetaine outward transport (H+ antiport), encoded by WP_040831792.1.
- Cytidine [periplasm] + H+ [periplasm] <-> Cytidine [cytosol] + H+ [cytosol]. Cytidine transport in via proton symport (periplasm), no gene assigned.
- H+ [periplasm] + D Arabinose [cytosol] -> H+ [cytosol] + D Arabinose [periplasm]. D-arabinose transport via proton antiport (periplasm), encoded by WP_040819567.1 or WP_040831780.1.
- ATP [cytosol] + H2O [cytosol] + Ethanesulfonate [periplasm] -> ADP [cytosol] + Ethanesulfonate [cytosol] + H+ [cytosol] + Phosphate [cytosol]. Ethanesulfonate transport via ABC system (periplasm), encoded by (WP_040817526.1 and WP_040831585.1 and WP_040831674.1) or (WP_040819848.1 and WP_040831585.1 and WP_040831674.1) or (WP_040831475.1 and WP_040831585.1 and WP_040831674.1) or (WP_040831585.1 and WP_040831586.1 and WP_040831674.1) or (WP_040831585.1 and WP_040831674.1 and WP_051194562.1).
- GTP [cytosol] + H2O [cytosol] + Fe2+ [periplasm] -> Fe2+ [cytosol] + GDP [cytosol] + H+ [cytosol] + Phosphate [cytosol]. Iron (II) transport via ABC system (GTP) (periplasm), encoded by WP_040825366.1.
- GTP [cytosol] + H2O [cytosol] + Fe3+ [periplasm] -> Fe3+ [cytosol] + GDP [cytosol] + H+ [cytosol] + Phosphate [cytosol]. Iron (III) transport via ABC system (GTP) (periplasm), encoded by WP_040825366.1.
- ATP [cytosol] + Enterochelin [cytosol] + H2O [cytosol] -> ADP [cytosol] + H+ [cytosol] + Phosphate [cytosol] + Enterochelin [periplasm]. Enterochelin transport2 via ABC system periplasm, encoded by WP_051193588.1.
- Enterochelin [cytosol] + H+ [periplasm] -> H+ [cytosol] + Enterochelin [periplasm]. Enterochelin transport (secretion), encoded by WP_040818340.1 or WP_083896257.1.
- Fumarate [periplasm] + 2 H+ [periplasm] -> Fumarate [cytosol] + 2 H+ [cytosol]. Fumarate transport via proton symport (2 H) (periplasm), encoded by WP_051193481.1.
- L-Galactonate [periplasm] + H+ [periplasm] -> L-Galactonate [cytosol] + H+ [cytosol]. L-galactonate transport via proton symport (periplasm), encoded by WP_051194604.1 or WP_083896296.1.
- D-Galactarate [periplasm] + H+ [periplasm] <-> D-Galactarate [cytosol] + H+ [cytosol]. D-galactarte transport via proton symport, reversible (periplasm), encoded by WP_040824725.1 or WP_040829741.1.
- D-Galactose [periplasm] + H+ [periplasm] -> D-Galactose [cytosol] + H+ [cytosol]. D-galactose transport in via proton symport (periplasm), encoded by WP_083895595.1.
- D-Gluconate [periplasm] + H+ [periplasm] <-> D-Gluconate [cytosol] + H+ [cytosol]. D-gluconate transport via proton symport, reversible (periplasm), encoded by WP_040821590.1.
- D-Glucarate [periplasm] + H+ [periplasm] <-> D-Glucarate [cytosol] + H+ [cytosol]. D-glucarate transport via proton symport, reversible (periplasm), encoded by WP_040824725.1 or WP_040829741.1.
- D-Glucose [periplasm] + H+ [periplasm] -> D-Glucose [cytosol] + H+ [cytosol]. D-glucose transport in via proton symport (periplasm), encoded by WP_083895595.1.
- D-Glucuronate [periplasm] + H+ [periplasm] <-> D-Glucuronate [cytosol] + H+ [cytosol]. D-glucuronate transport via proton symport, reversible (periplasm), encoded by WP_040826987.1.
- ATP [cytosol] + H2O [cytosol] + Glycine betaine [periplasm] -> ADP [cytosol] + Glycine betaine [cytosol] + H+ [cytosol] + Phosphate [cytosol]. Glycine betaine transport via ABC system (periplasm), encoded by WP_051193235.1 and WP_051193612.1 and WP_083895968.1.
- Glycine betaine [periplasm] + H+ [periplasm] -> Glycine betaine [cytosol] + H+ [cytosol]. Glycine betaine transport via proton symport (periplasm), encoded by WP_040831792.1.
- (R)-Glycerate [periplasm] + H+ [periplasm] <-> (R)-Glycerate [cytosol] + H+ [cytosol]. D-glycerate transport via proton symport, reversible (periplasm), encoded by WP_040824725.1 or WP_040829741.1.
- Glycolate [periplasm] + H+ [periplasm] <-> Glycolate [cytosol] + H+ [cytosol]. Glycolate transport via proton symport, reversible (periplasm), encoded by WP_040826048.1.
- ATP [cytosol] + H2O [cytosol] + Reduced glutathione [periplasm] -> ADP [cytosol] + Reduced glutathione [cytosol] + H+ [cytosol] + Phosphate [cytosol]. Reduced glutathione via ABC system (periplasm), encoded by (WP_040818189.1 and WP_040818664.1 and WP_040826965.1 and WP_051194552.1) or (WP_040818664.1 and WP_040826965.1 and WP_051192455.1 and WP_051194552.1) or (WP_040818664.1 and WP_040826965.1 and WP_051194552.1 and WP_051194571.1).
- Guanine [periplasm] + H+ [periplasm] -> Guanine [cytosol] + H+ [cytosol]. Guanine transport in via proton symport (periplasm), encoded by WP_051192877.1.
- H2O [periplasm] <-> H2O [cytosol]. H2O transport via diffusion (periplasm), encoded by WP_040829693.1 (can also be spontaneous).
- H+ [periplasm] + Hexanoate (n-C6:0) [periplasm] <-> H+ [cytosol] + Hexanoate (n-C6:0) [cytosol]. Hexanoate transport via proton symport, reversible (periplasm), no gene assigned.
- ATP [cytosol] + H2O [cytosol] + L-Histidine [periplasm] -> ADP [cytosol] + H+ [cytosol] + L-Histidine [cytosol] + Phosphate [cytosol]. L-histidine transport via ABC system (periplasm) (EC 3.6.3.21), encoded by WP_040821538.1 and WP_040829135.1.
- H+ [periplasm] + Hypoxanthine [periplasm] -> H+ [cytosol] + Hypoxanthine [cytosol]. Hypoxanthine transport in via proton symport (periplasm), encoded by WP_051192877.1.
- Hypoxanthine [periplasm] <-> Hypoxanthine [cytosol]. Hypoxanthine transport (periplasm), no gene assigned.
- ATP [cytosol] + H2O [cytosol] + L-Isoleucine [periplasm] -> ADP [cytosol] + H+ [cytosol] + L-Isoleucine [cytosol] + Phosphate [cytosol]. L-isoleucine transport via ABC system (periplasm), encoded by (WP_040821306.1 and WP_040825271.1 and WP_040830298.1 and WP_083895568.1 and WP_083895575.1) or (WP_040825271.1 and WP_051193359.1 and WP_083895568.1 and WP_083896073.1 and WP_083896081.1).
- Myo-Inositol [periplasm] + Sodium [periplasm] -> Myo-Inositol [cytosol] + Sodium [cytosol]. Na+/myo-inositol symporter (periplasm), encoded by WP_083895929.1.
- ATP [cytosol] + H2O [cytosol] + Isethionic acid [periplasm] -> ADP [cytosol] + H+ [cytosol] + Isethionic acid [cytosol] + Phosphate [cytosol]. Isethionate transport via ABC system (periplasm), encoded by (WP_040817526.1 and WP_040831585.1 and WP_040831674.1) or (WP_040819848.1 and WP_040831585.1 and WP_040831674.1) or (WP_040831475.1 and WP_040831585.1 and WP_040831674.1) or (WP_040831585.1 and WP_040831586.1 and WP_040831674.1) or (WP_040831585.1 and WP_040831674.1 and WP_051194562.1).
- Lactose [cytosol] + H+ [periplasm] -> H+ [cytosol] + Lactose [periplasm]. Lactose transport via proton aniport (periplasm), encoded by WP_040819567.1.
- ATP [cytosol] + H2O [cytosol] + L-Leucine [periplasm] -> ADP [cytosol] + H+ [cytosol] + L-Leucine [cytosol] + Phosphate [cytosol]. L-leucine transport via ABC system (periplasm), encoded by (WP_040821306.1 and WP_040825271.1 and WP_040830298.1 and WP_083895568.1) or (WP_040821306.1 and WP_040825271.1 and WP_040830298.1 and WP_083895568.1 and WP_083895575.1) or (WP_040821306.1 and WP_040830295.1 and WP_040830298.1 and WP_083895568.1 and WP_083895575.1) or (WP_040825271.1 and WP_051193359.1 and WP_083895568.1 and WP_083896073.1 and WP_083896081.1).
- 2 H+ [periplasm] + D-Malate [periplasm] -> 2 H+ [cytosol] + D-Malate [cytosol]. D-Malate transport via proton symport (2 H) (periplasm), encoded by WP_051193481.1.
- 2 H+ [periplasm] + L-Malate [periplasm] -> 2 H+ [cytosol] + L-Malate [cytosol]. Malate transport via proton symport (2 H) (periplasm), encoded by WP_051193481.1.
- H+ [periplasm] + Mn2+ [periplasm] -> H+ [cytosol] + Mn2+ [cytosol]. Manganese (Mn+2) transport in via proton symport (periplasm), encoded by WP_051192638.1.
- M-Xylene [periplasm] <-> M-Xylene [cytosol]. XYLtpp, no gene assigned.
- 2 H+ [periplasm] + Oxaloacetate [periplasm] -> 2 H+ [cytosol] + Oxaloacetate [cytosol]. Oxaloacetate transport via proton symport 2 H  periplasm, encoded by WP_051193481.1 or WP_051193519.1.
- 2 H+ [periplasm] + Orotate [periplasm] -> 2 H+ [cytosol] + Orotate [cytosol]. Orotate transport via proton symport (2 H) (periplasm), encoded by WP_051193481.1.
- ATP [cytosol] + H2O [cytosol] + 1,2-didodecanoyl-sn-glycerol 3-phosphate [cytosol] -> ADP [cytosol] + H+ [cytosol] + Phosphate [cytosol] + 1,2-didodecanoyl-sn-glycerol 3-phosphate [periplasm]. Phosphatidate transport via ABC system (n-C12:0, periplasm), encoded by WP_040817457.1 or WP_040820597.1 or WP_040829219.1.
- ATP [cytosol] + H2O [cytosol] + 1,2-ditetradecanoyl-sn-glycerol 3-phosphate [cytosol] -> ADP [cytosol] + H+ [cytosol] + Phosphate [cytosol] + 1,2-ditetradecanoyl-sn-glycerol 3-phosphate [periplasm]. Phosphatidate transport via ABC system (n-C14:0, periplasm), encoded by WP_040817457.1 or WP_040820597.1 or WP_040829219.1.
- ATP [cytosol] + H2O [cytosol] + 1,2-ditetradec-7-enoyl-sn-glycerol 3-phosphate [cytosol] -> ADP [cytosol] + H+ [cytosol] + Phosphate [cytosol] + 1,2-ditetradec-7-enoyl-sn-glycerol 3-phosphate [periplasm]. Phosphatidate transport via ABC system (n-C14:1, periplasm), encoded by WP_040817457.1 or WP_040820597.1 or WP_040829219.1.
- ATP [cytosol] + H2O [cytosol] + 1,2-dihexadecanoyl-sn-glycerol 3-phosphate [cytosol] -> ADP [cytosol] + H+ [cytosol] + Phosphate [cytosol] + 1,2-dihexadecanoyl-sn-glycerol 3-phosphate [periplasm]. Phosphatidate transport via ABC system (n-C16:0, periplasm), encoded by WP_040817457.1 or WP_040820597.1 or WP_040829219.1.
- ATP [cytosol] + H2O [cytosol] + 1,2-dihexadec-9-enoyl-sn-glycerol 3-phosphate [cytosol] -> ADP [cytosol] + H+ [cytosol] + Phosphate [cytosol] + 1,2-dihexadec-9-enoyl-sn-glycerol 3-phosphate [periplasm]. Phosphatidate transport via ABC system (n-C16:1, periplasm), encoded by WP_040817457.1 or WP_040820597.1 or WP_040829219.1.
- ATP [cytosol] + H2O [cytosol] + 1,2-dioctadecanoyl-sn-glycerol 3-phosphate [cytosol] -> ADP [cytosol] + H+ [cytosol] + Phosphate [cytosol] + 1,2-dioctadecanoyl-sn-glycerol 3-phosphate [periplasm]. Phosphatidate transport via ABC system (n-C18:0, periplasm), encoded by WP_040817457.1 or WP_040820597.1 or WP_040829219.1.
- ATP [cytosol] + H2O [cytosol] + 1,2-dioctadec-11-enoyl-sn-glycerol 3-phosphate [cytosol] -> ADP [cytosol] + H+ [cytosol] + Phosphate [cytosol] + 1,2-dioctadec-11-enoyl-sn-glycerol 3-phosphate [periplasm]. Phosphatidate transport via ABC system (n-C18:1, periplasm), encoded by WP_040817457.1 or WP_040820597.1 or WP_040829219.1.
- ATP [cytosol] + H2O [cytosol] + Phosphatidylethanolamine (didodecanoyl, n-C12:0) [cytosol] -> ADP [cytosol] + H+ [cytosol] + Phosphate [cytosol] + Phosphatidylethanolamine (didodecanoyl, n-C12:0) [periplasm]. Phosphatidylethanolamine transport via ABC system (n-C12:0, periplasm), encoded by WP_040817457.1 or WP_040820597.1 or WP_040829219.1 or WP_083896160.1.
- ATP [cytosol] + H2O [cytosol] + Phosphatidylethanolamine (ditetradecanoyl, n-C14:0) [cytosol] -> ADP [cytosol] + H+ [cytosol] + Phosphate [cytosol] + Phosphatidylethanolamine (ditetradecanoyl, n-C14:0) [periplasm]. Phosphatidylethanolamine transport via ABC system (n-C14:0, periplasm), encoded by WP_040817457.1 or WP_040820597.1 or WP_040829219.1.
- ATP [cytosol] + H2O [cytosol] + Phosphatidylethanolamine (ditetradec-7-enoyl, n-C14:1) [cytosol] -> ADP [cytosol] + H+ [cytosol] + Phosphate [cytosol] + Phosphatidylethanolamine (ditetradec-7-enoyl, n-C14:1) [periplasm]. Phosphatidylethanolamine transport via ABC system (n-C14:1, periplasm), encoded by WP_040817457.1 or WP_040820597.1 or WP_040829219.1.
- ATP [cytosol] + H2O [cytosol] + Phosphatidylethanolamine (dihexadecanoyl, n-C16:0) [cytosol] -> ADP [cytosol] + H+ [cytosol] + Phosphate [cytosol] + Phosphatidylethanolamine (dihexadecanoyl, n-C16:0) [periplasm]. Phosphatidylethanolamine transport via ABC system (n-C16:0, periplasm), encoded by WP_040817457.1 or WP_040820597.1 or WP_040829219.1 or WP_083896160.1.
- ATP [cytosol] + H2O [cytosol] + Phosphatidylethanolamine (dihexadec-9enoyl, n-C16:1) [cytosol] -> ADP [cytosol] + H+ [cytosol] + Phosphate [cytosol] + Phosphatidylethanolamine (dihexadec-9enoyl, n-C16:1) [periplasm]. Phosphatidylethanolamine transport via ABC system (n-C16:1, periplasm), encoded by WP_040817457.1 or WP_040820597.1 or WP_040829219.1 or WP_083896160.1.
- ATP [cytosol] + H2O [cytosol] + Phosphatidylethanolamine (dioctadecanoyl, n-C18:0) [cytosol] -> ADP [cytosol] + H+ [cytosol] + Phosphate [cytosol] + Phosphatidylethanolamine (dioctadecanoyl, n-C18:0) [periplasm]. Phosphatidylethanolamine transport via ABC system (n-C18:0, periplasm), encoded by WP_040817457.1 or WP_040820597.1 or WP_040829219.1 or WP_083896160.1.
- ATP [cytosol] + H2O [cytosol] + Phosphatidylethanolamine (dioctadec-11-enoyl, n-C18:1) [cytosol] -> ADP [cytosol] + H+ [cytosol] + Phosphate [cytosol] + Phosphatidylethanolamine (dioctadec-11-enoyl, n-C18:1) [periplasm]. Phosphatidylethanolamine transport via ABC system (n-C18:1, periplasm), encoded by WP_040817457.1 or WP_040820597.1 or WP_040829219.1 or WP_083896160.1.
- ATP [cytosol] + H2O [cytosol] + Phosphatidylglycerol (didodecanoyl, n-C12:0) [cytosol] -> ADP [cytosol] + H+ [cytosol] + Phosphate [cytosol] + Phosphatidylglycerol (didodecanoyl, n-C12:0) [periplasm]. Phosphatidylglycerol transport via ABC system (n-C12:0, periplasm), encoded by WP_040817457.1 or WP_040820597.1 or WP_040829219.1.
- ATP [cytosol] + H2O [cytosol] + Phosphatidylglycerol (ditetradecanoyl, n-C14:0) [cytosol] -> ADP [cytosol] + H+ [cytosol] + Phosphate [cytosol] + Phosphatidylglycerol (ditetradecanoyl, n-C14:0) [periplasm]. Phosphatidylglycerol transport via ABC system (n-C14:0, periplasm), encoded by WP_040817457.1 or WP_040820597.1 or WP_040829219.1.
- ATP [cytosol] + H2O [cytosol] + Phosphatidylglycerol (ditetradec-7-enoyl, n-C14:1) [cytosol] -> ADP [cytosol] + H+ [cytosol] + Phosphate [cytosol] + Phosphatidylglycerol (ditetradec-7-enoyl, n-C14:1) [periplasm]. Phosphatidylglycerol transport via ABC system (n-C14:1, periplasm), encoded by WP_040817457.1 or WP_040820597.1 or WP_040829219.1.
- ATP [cytosol] + H2O [cytosol] + Phosphatidylglycerol (dihexadecanoyl, n-C16:0) [cytosol] -> ADP [cytosol] + H+ [cytosol] + Phosphate [cytosol] + Phosphatidylglycerol (dihexadecanoyl, n-C16:0) [periplasm]. Phosphatidylglycerol transport via ABC system (n-C16:0, periplasm), encoded by WP_040817457.1 or WP_040820597.1 or WP_040829219.1.
- ATP [cytosol] + H2O [cytosol] + Phosphatidylglycerol (dihexadec-9-enoyl, n-C16:1) [cytosol] -> ADP [cytosol] + H+ [cytosol] + Phosphate [cytosol] + Phosphatidylglycerol (dihexadec-9-enoyl, n-C16:1) [periplasm]. Phosphatidylglycerol transport via ABC system (n-C16:1, periplasm), encoded by WP_040817457.1 or WP_040820597.1 or WP_040829219.1.
- ATP [cytosol] + H2O [cytosol] + Phosphatidylglycerol (dioctadecanoyl, n-C18:0) [cytosol] -> ADP [cytosol] + H+ [cytosol] + Phosphate [cytosol] + Phosphatidylglycerol (dioctadecanoyl, n-C18:0) [periplasm]. Phosphatidylglycerol transport via ABC system (n-C18:0, periplasm), encoded by WP_040817457.1 or WP_040820597.1 or WP_040829219.1.
- ATP [cytosol] + H2O [cytosol] + Phosphatidylglycerol (dioctadec-11-enoyl, n-C18:1) [cytosol] -> ADP [cytosol] + H+ [cytosol] + Phosphate [cytosol] + Phosphatidylglycerol (dioctadec-11-enoyl, n-C18:1) [periplasm]. Phosphatidylglycerol transport via ABC system (n-C18:1, periplasm), encoded by WP_040817457.1 or WP_040820597.1 or WP_040829219.1.
- ATP [cytosol] + H2O [cytosol] + Phosphatidylglycerophosphate (dihexadecanoyl, n-C16:0) [cytosol] -> ADP [cytosol] + H+ [cytosol] + Phosphate [cytosol] + Phosphatidylglycerophosphate (dihexadecanoyl, n-C16:0) [periplasm]. Phosphatidylglycerophosphate transport via ABC system (n-C16:0, periplasm), encoded by WP_040817457.1 or WP_040820597.1 or WP_040829219.1 or WP_083896160.1.
- ATP [cytosol] + H2O [cytosol] + Protoheme [cytosol] -> ADP [cytosol] + H+ [cytosol] + Phosphate [cytosol] + Protoheme [periplasm]. Protoheme transport via ABC system (periplasm) (EC 3.6.3.41), no gene assigned.
- H+ [periplasm] + Propionate (n-C3:0) [periplasm] -> H+ [cytosol] + Propionate (n-C3:0) [cytosol]. H+/Propionate symporter (periplasm), encoded by WP_085997639.1.
- Sodium [periplasm] + Propionate (n-C3:0) [periplasm] -> Sodium [cytosol] + Propionate (n-C3:0) [cytosol]. Na+/Propionate symporter (periplasm), encoded by WP_085997639.1.
- ATP [cytosol] + H2O [cytosol] + L-Proline [periplasm] -> ADP [cytosol] + H+ [cytosol] + Phosphate [cytosol] + L-Proline [cytosol]. L-proline transport via ABC system (periplasm), encoded by WP_051193235.1 and WP_051193612.1 and WP_083895968.1.
- H+ [periplasm] + L-Proline [periplasm] <-> H+ [cytosol] + L-Proline [cytosol]. L-proline reversible transport via proton symport (periplasm), encoded by WP_040831792.1.
- ATP [cytosol] + H2O [cytosol] + L-Prolinylglycine [periplasm] -> ADP [cytosol] + H+ [cytosol] + Phosphate [cytosol] + L-Prolinylglycine [cytosol]. L-Prolinylglycine (Pro-Gly) transport via ABC system (periplasm), encoded by WP_040818667.1 and WP_040832250.1 and WP_051192622.1 and WP_063713230.1 and WP_085997631.1.
- ATP [cytosol] + H2O [cytosol] + Putrescine [periplasm] -> ADP [cytosol] + H+ [cytosol] + Phosphate [cytosol] + Putrescine [cytosol]. Putrescine transport via ABC system (periplasm) (EC 3.6.3.31), encoded by WP_040821791.1.
- H+ [periplasm] + Putrescine [periplasm] -> H+ [cytosol] + Putrescine [cytosol]. Putrescine transport in via proton symport, encoded by WP_040826511.1.
- P-methyltoluene [periplasm] <-> P-methyltoluene [cytosol]. P XYLtpp, no gene assigned.
- H+ [periplasm] + Pyruvate [periplasm] <-> H+ [cytosol] + Pyruvate [cytosol]. Pyruvate reversible transport via proton symport (periplasm), encoded by WP_085997639.1.
- Sodium [periplasm] + Pyruvate [periplasm] -> Sodium [cytosol] + Pyruvate [cytosol]. Pyruvate transport via sodium symport, encoded by WP_085997639.1.
- ATP [cytosol] + H2O [cytosol] + D-Ribose [periplasm] -> ADP [cytosol] + H+ [cytosol] + Phosphate [cytosol] + D-Ribose [cytosol]. D-ribose transport via ABC system (periplasm) (EC 3.6.3.17), encoded by WP_083896174.1 or (WP_040823859.1 and WP_040831775.1 and WP_040831779.1 and WP_051194545.1) or (WP_040823859.1 and WP_040831775.1 and WP_051192998.1 and WP_051194545.1).
- ATP [cytosol] + H2O [cytosol] + Salmochelin-S4 [cytosol] -> ADP [cytosol] + H+ [cytosol] + Phosphate [cytosol] + Salmochelin-S4 [periplasm]. Salmochelin S4 transport via ABC system periplasm, encoded by WP_051193588.1.
- H+ [periplasm] + Shikimate [periplasm] -> H+ [cytosol] + Shikimate [cytosol]. Shikimate transport in via proton symport (periplasm), encoded by WP_040832327.1 or WP_040832712.1 or WP_083895857.1.
- 2 H+ [periplasm] + Succinate [periplasm] -> 2 H+ [cytosol] + Succinate [cytosol]. Succinate transport via proton symport (2 H) (periplasm), encoded by WP_051193481.1.
- ATP [cytosol] + H2O [cytosol] + Sulfoacetate [periplasm] -> ADP [cytosol] + H+ [cytosol] + Phosphate [cytosol] + Sulfoacetate [cytosol]. Sulfoacetate transport via ABC system (periplasm), encoded by (WP_040817526.1 and WP_040831585.1 and WP_040831674.1) or (WP_040819848.1 and WP_040831585.1 and WP_040831674.1) or (WP_040831475.1 and WP_040831585.1 and WP_040831674.1) or (WP_040831585.1 and WP_040831674.1 and WP_051194562.1).
- Trans 4 Hydroxycinnamate [periplasm] <-> Trans 4 Hydroxycinnamate [cytosol]. T4HCINNM transport via diffusion  periplasm, no gene assigned.
- D-tartrate [periplasm] <-> D-tartrate [cytosol]. D Tartrate facilitated transport periplasm, no gene assigned.
- H+ [periplasm] + L-Tyrosine [periplasm] <-> H+ [cytosol] + L-Tyrosine [cytosol]. L-tyrosine reversible transport via proton symport (periplasm), encoded by WP_083895553.1.
- H+ [periplasm] + Uridine [periplasm] <-> H+ [cytosol] + Uridine [cytosol]. Uridine transport in via proton symport (periplasm), no gene assigned.
- ATP [cytosol] + H2O [cytosol] + L-Valine [periplasm] -> ADP [cytosol] + H+ [cytosol] + Phosphate [cytosol] + L-Valine [cytosol]. L-valine transport via ABC system (periplasm), encoded by (WP_040821306.1 and WP_040825271.1 and WP_040830298.1 and WP_083895568.1 and WP_083895575.1) or (WP_040825271.1 and WP_051193359.1 and WP_083895568.1 and WP_083896073.1 and WP_083896081.1).
- ATP [cytosol] + H2O [cytosol] + L-Arginine [periplasm] -> ADP [cytosol] + L-Arginine [cytosol] + H+ [cytosol] + Phosphate [cytosol]. L-arginine transport via ABC system (periplasm) (EC 3.6.3.21), encoded by WP_040821538.1 and WP_040829135.1.
- L-Arginine [cytosol] + H+ [periplasm] -> H+ [cytosol] + L-Arginine [periplasm]. L-arginine transport out via proton antiport (cytoplasm to periplasm), encoded by WP_083895905.1.
- H+ [periplasm] + Arsenate [periplasm] <-> Arsenate [cytosol] + H+ [cytosol]. Arsenate reversible transport via symport (periplasm), no gene assigned.
- Arsenate [cytosol] + Sodium [periplasm] -> Sodium [cytosol] + Arsenate [periplasm]. Arsenate transporter via sodium antiport (periplasm), encoded by WP_040817942.1.
- ATP [cytosol] + H2O [cytosol] + L-Cysteine [periplasm] -> ADP [cytosol] + L-Cysteine [cytosol] + H+ [cytosol] + Phosphate [cytosol]. L-cysteine uptake via ABC system (periplasm) (EC 3.6.3.21), encoded by WP_040821538.1 and WP_040827076.1 and WP_040832282.1.
- L-Cysteine [cytosol] -> L-Cysteine [periplasm]. L-cysteine export via facilitated transport, encoded by WP_083895348.1.
- ATP [cytosol] + H2O [cytosol] + L-Lysine [periplasm] -> ADP [cytosol] + H+ [cytosol] + L-Lysine [cytosol] + Phosphate [cytosol]. L-lysine transport via ABC system (periplasm) (EC 3.6.3.21), encoded by WP_040821538.1 and WP_040829135.1.
- L-Lysine [cytosol] + H+ [periplasm] -> H+ [cytosol] + L-Lysine [periplasm]. L-lysine transport out via proton antiport (cytoplasm to periplasm), encoded by WP_040818252.1 or WP_083895905.1.
- H+ [periplasm] + Melibiose [periplasm] -> H+ [cytosol] + Melibiose [cytosol]. Melibiose transport in via symport (periplasm), no gene assigned.
- Melibiose [cytosol] + H+ [periplasm] -> H+ [cytosol] + Melibiose [periplasm]. Melibiose transport in via antiport (periplasm), encoded by WP_040819567.1.
- ATP [cytosol] + H2O [cytosol] + L-Threonine [periplasm] -> ADP [cytosol] + H+ [cytosol] + Phosphate [cytosol] + L-Threonine [cytosol]. L-threonine transport via ABC system (periplasm), encoded by WP_040821306.1 and WP_040825271.1 and WP_040830298.1 and WP_083895568.1 and WP_083895575.1.
- L-Threonine [cytosol] + H+ [periplasm] -> H+ [cytosol] + L-Threonine [periplasm]. L-threonine efflux transport via proton antiport (periplasm), encoded by WP_051193045.1 or WP_051193519.1.

Genes: WP_083896146.1, WP_085997639.1, WP_040828036.1, WP_040829925.1, WP_051194403.1, WP_083895721.1, WP_051193481.1, WP_040823342.1, WP_051192857.1, WP_040818667.1, WP_040832250.1, WP_051192622.1, WP_063713230.1, WP_085997631.1, WP_040827945.1, WP_040831874.1, WP_083895394.1, WP_083895923.1, WP_083896415.1, WP_040832631.1, WP_040819567.1, WP_040821538.1, WP_040829135.1, WP_083895905.1, WP_051193255.1, WP_040817942.1, WP_085997757.1, WP_040817526.1, WP_040831585.1, WP_040831674.1, WP_040819848.1, WP_040831475.1, WP_051194562.1, WP_051192874.1, WP_051192956.1, WP_051193235.1, WP_051193612.1, WP_083895968.1, WP_040831792.1, WP_040827076.1, WP_040832282.1, WP_083895348.1, WP_040831780.1, WP_040831586.1, WP_040825366.1, WP_051193588.1, WP_040818340.1, WP_083896257.1, WP_051194604.1, WP_083896296.1, WP_040824725.1, WP_040829741.1, WP_083895595.1, WP_040821590.1, WP_040826987.1, WP_040826048.1, WP_040818189.1, WP_040818664.1, WP_040826965.1, WP_051194552.1, WP_051192455.1, WP_051194571.1, WP_051192877.1, WP_040829693.1, WP_040821306.1, WP_040825271.1, WP_040830298.1, WP_083895568.1, WP_083895575.1, WP_051193359.1, WP_083896073.1, WP_083896081.1, WP_083895929.1, WP_040830295.1, WP_040818252.1, WP_051192638.1, WP_051193519.1, WP_040817457.1, WP_040820597.1, WP_040829219.1, WP_083896160.1, WP_040821791.1, WP_040826511.1, WP_083896174.1, WP_040823859.1, WP_040831775.1, WP_040831779.1, WP_051194545.1, WP_051192998.1, WP_040832327.1, WP_040832712.1, WP_083895857.1, WP_051193045.1, WP_083895553.1